A KEGG organism pathway
Organism: Citrobacter sedlakii (Prokaryotes > Bacteria > Enterobacteria > Citrobacter)
Projected from a reference pathway through KEGG orthologs, so not all of it need apply to this organism.

Reaction sequence 1:
(1) L-Glutamine => Carbamoyl phosphate. 2 ATP + L-Glutamine + HCO3- + H2O <=> 2 ADP + Orthophosphate + L-Glutamate + Carbamoyl phosphate (R00575, EC 6.3.5.5). Catalysed by carbamoyl-phosphate synthase large subunit: carB (JY391_18165); carbamoyl-phosphate synthase small subunit: carA (JY391_18170).
(2) Carbamoyl phosphate => N-Carbamoyl-L-aspartate. Carbamoyl phosphate + L-Aspartate <=> Orthophosphate + N-Carbamoyl-L-aspartate (R01397, EC 2.1.3.2). Catalysed by aspartate carbamoyltransferase catalytic subunit: pyrB (JY391_19485); aspartate carbamoyltransferase regulatory subunit: pyrI (JY391_19490).
(3) N-Carbamoyl-L-aspartate <=> (S)-Dihydroorotate. (S)-Dihydroorotate + H2O <=> N-Carbamoyl-L-aspartate (R01993, EC 3.5.2.3). Catalysed by dihydroorotase: pyrC (JY391_09645), JY391_19555.
(4) (S)-Dihydroorotate <=> Orotate. (S)-Dihydroorotate + Quinone <=> Orotate + Hydroquinone (R01868, EC 1.3.5.2). Catalysed by dihydroorotate dehydrogenase: pyrD (JY391_13530).
(5) Orotate + 5-Phospho-alpha-D-ribose 1-diphosphate <=> Orotidine 5'-phosphate. Orotidine 5'-phosphate + Diphosphate <=> Orotate + 5-Phospho-alpha-D-ribose 1-diphosphate (R01870, EC 2.4.2.10). Catalysed by orotate phosphoribosyltransferase: pyrE (JY391_00500).
(6) Orotidine 5'-phosphate => UMP. Orotidine 5'-phosphate <=> UMP + CO2 (R00965, EC 4.1.1.23). Catalysed by orotidine-5'-phosphate decarboxylase: pyrF (JY391_10405).

Reaction sequence 2:
(1) UDP => dUDP. dUDP + Thioredoxin disulfide + H2O <=> Thioredoxin + UDP (R02018, EC 1.17.4.1). Catalysed by ribonucleoside-diphosphate reductase alpha chain: nrdE (JY391_05135), nrdA (JY391_07620); ribonucleoside-diphosphate reductase beta chain: nrdF (JY391_05130), nrdB (JY391_07615).
(2) dUDP <=> dUTP. ATP + dUDP <=> ADP + dUTP (R02331, EC 2.7.4.6). Catalysed by nucleoside-diphosphate kinase: ndk (JY391_06445).
(3) dUTP => dUMP. dUTP + H2O <=> dUMP + Diphosphate (R02100, EC 3.6.1.23). Catalysed by dUTP diphosphatase: dut (JY391_00510).
(4) dUMP => dTMP. dUMP + 5,10-Methylenetetrahydrofolate <=> Dihydrofolate + dTMP (R02101, EC 2.1.1.45). Catalysed by thymidylate synthase: thyA (JY391_04355).
(5) dTMP => dTDP. ATP + dTMP <=> ADP + dTDP (R02094, EC 2.7.4.9). Catalysed by dTMP kinase: JY391_09830.
(6) dTDP <=> dTTP. ATP + dTDP <=> ADP + dTTP (R02093, EC 2.7.4.6). Catalysed by nucleoside-diphosphate kinase: ndk.

Reaction sequence 3:
(1) UMP <=> UDP. ATP + UMP <=> ADP + UDP (R00158, EC 2.7.4.22). Catalysed by uridylate kinase: pyrH (JY391_17480).
(2) UDP <=> UTP. ATP + UDP <=> ADP + UTP (R00156, EC 2.7.4.6). Catalysed by nucleoside-diphosphate kinase: ndk.
(3) UTP => CTP. ATP + UTP + Ammonia <=> ADP + Orthophosphate + CTP (R00571, EC 6.3.4.2). Catalysed by CTP synthase: pyrG (JY391_04595). Alternatively: ATP + UTP + L-Glutamine + H2O <=> ADP + Orthophosphate + CTP + L-Glutamate (R00573, EC 6.3.4.2). Catalysed by CTP synthase: pyrG.
(4) CTP <=> CDP. ATP + CDP <=> ADP + CTP (R00570, EC 2.7.4.6). Catalysed by nucleoside-diphosphate kinase: ndk.

Reaction sequence 4:
(1) ADP => dADP. dADP + Thioredoxin disulfide + H2O <=> Thioredoxin + ADP (R02017, EC 1.17.4.1). Catalysed by ribonucleoside-diphosphate reductase alpha chain: nrdE, nrdA; ribonucleoside-diphosphate reductase beta chain: nrdF, nrdB.
(2) dADP => dATP. ATP + dADP <=> ADP + dATP (R01137, EC 2.7.4.6). Catalysed by nucleoside-diphosphate kinase: ndk.
(3) New starting compound: GDP => dGDP. dGDP + Thioredoxin disulfide + H2O <=> GDP + Thioredoxin (R02019, EC 1.17.4.1). Catalysed by ribonucleoside-diphosphate reductase alpha chain: nrdE, nrdA; ribonucleoside-diphosphate reductase beta chain: nrdF, nrdB.
(4) dGDP => dGTP. ATP + dGDP <=> ADP + dGTP (R01857, EC 2.7.4.6). Catalysed by nucleoside-diphosphate kinase: ndk.
(5) New starting compound: CDP => dCDP. dCDP + Thioredoxin disulfide + H2O <=> Thioredoxin + CDP (R02024, EC 1.17.4.1). Catalysed by ribonucleoside-diphosphate reductase alpha chain: nrdE, nrdA; ribonucleoside-diphosphate reductase beta chain: nrdF, nrdB.
(6) dCDP <=> dCTP. ATP + dCDP <=> ADP + dCTP (R02326, EC 2.7.4.6). Catalysed by nucleoside-diphosphate kinase: ndk.
(7) New starting compound: UDP => dUDP. Reaction R02018 (nrdE, nrdA, nrdF, nrdB), as in step 1 of reaction sequence 2.
(8) dUDP <=> dUTP. Reaction R02331 (ndk), as in step 2 of reaction sequence 2.

Further reactions:
* 3-Oxopropanoate => 3-Hydroxypropanoate. 3-Hydroxypropanoate + NADP+ <=> 3-Oxopropanoate + NADPH + H+ (R09289, EC 1.1.1.-). Catalysed by 3-hydroxy acid dehydrogenase / malonic semialdehyde reductase: ydfG (JY391_11460).
* Uracil => UMP. UMP + Diphosphate <=> Uracil + 5-Phospho-alpha-D-ribose 1-diphosphate (R00966, EC 2.4.2.9). Catalysed by uracil phosphoribosyltransferase: upp (JY391_06550).
* UMP => Uridine. UMP + H2O <=> Uridine + Orthophosphate (R00963, EC 3.1.3.5, 3.1.3.-). Catalysed by 5'-nucleotidase: nagD (JY391_15030); 5'/3'-nucleotidase: surE (JY391_04695); pyrimidine 5'-nucleotidase: yjjG (JY391_03655); 5'-nucleotidase / UDP-sugar diphosphatase: JY391_16230.
* Uridine => UMP. ATP + Uridine <=> ADP + UMP (R00964, EC 2.7.1.48). Catalysed by uridine kinase: udk (JY391_08425).
* Uracil <=> Pseudouridine 5'-phosphate. Uracil + D-Ribose 5-phosphate <=> Pseudouridine 5'-phosphate + H2O (R01055, EC 4.2.1.70). Catalysed by pseudouridylate synthase: JY391_08060.
* UMP => Uracil. UMP + H2O <=> Uracil + D-Ribose 5-phosphate (R12955, EC 3.2.2.10). Catalysed by pyrimidine/purine-5'-nucleotide nucleosidase: ppnN (JY391_04525).
* Uridine => UMP. UTP + Uridine <=> UDP + UMP (R00967). Catalysed by uridine kinase: udk.
* Uridine => UMP. GTP + Uridine <=> GDP + UMP (R00968, EC 2.7.1.48). Catalysed by uridine kinase: udk.
* Uridine => UMP. ITP + Uridine <=> IDP + UMP (R00970). Catalysed by uridine kinase: udk.
* Uridine => Uracil. Uridine + H2O <=> Uracil + D-Ribose (R01080, EC 3.2.2.3, 3.2.2.8). Catalysed by pyrimidine-specific ribonucleoside hydrolase: rihA (JY391_15130).
* Uridine <=> Uracil. Uridine + Orthophosphate <=> Uracil + alpha-D-Ribose 1-phosphate (R01876, EC 2.4.2.2, 2.4.2.3). Catalysed by uridine phosphorylase: udp (JY391_21920); purine/pyrimidine-nucleoside phosphorylase: ppnP (JY391_16740).
* Uridine => UMP. dGTP + Uridine <=> dGDP + UMP (R01880). Catalysed by uridine kinase: udk.
* Uridine => UMP. dTTP + Uridine <=> dTDP + UMP (R02097). Catalysed by uridine kinase: udk.
* Uridine => UMP. dCTP + Uridine <=> dCDP + UMP (R02327). Catalysed by uridine kinase: udk.
* Uridine => UMP. dUTP + Uridine <=> dUDP + UMP (R02332). Catalysed by uridine kinase: udk.
* dUMP => dUDP. ATP + dUMP <=> ADP + dUDP (R02098, EC 2.7.4.9). Catalysed by dTMP kinase: JY391_09830.
* dUMP => Deoxyuridine. dUMP + H2O <=> Deoxyuridine + Orthophosphate (R02102, EC 3.1.3.5, 3.1.3.89, 3.1.3.-). Catalysed by 5'-nucleotidase: nagD; 5'/3'-nucleotidase: surE; 5'-deoxynucleotidase: yfbR (JY391_07405); pyrimidine 5'-nucleotidase: yjjG; 5'-nucleotidase / UDP-sugar diphosphatase: JY391_16230.
* Deoxyuridine => dUMP. ATP + Deoxyuridine <=> ADP + dUMP (R02099, EC 2.7.1.21). Catalysed by thymidine kinase: tdk (JY391_10175).
* Deoxyuridine <=> Uracil. Deoxyuridine + Orthophosphate <=> Uracil + 2-Deoxy-D-ribose 1-phosphate (R02484, EC 2.4.2.3, 2.4.2.4). Catalysed by uridine phosphorylase: udp; thymidine phosphorylase: deoA (JY391_03700).
* dTMP => Thymidine. dTMP + H2O <=> Thymidine + Orthophosphate (R01569, EC 3.1.3.5, 3.1.3.89, 3.1.3.-). Catalysed by 5'-nucleotidase: nagD; 5'/3'-nucleotidase: surE; 5'-deoxynucleotidase: yfbR; pyrimidine 5'-nucleotidase: yjjG; 5'-nucleotidase / UDP-sugar diphosphatase: JY391_16230.
* Thymidine => dTMP. ATP + Thymidine <=> ADP + dTMP (R01567, EC 2.7.1.21). Catalysed by thymidine kinase: tdk.
* dTMP => Thymine. dTMP + H2O <=> Thymine + 2-Deoxy-D-ribose 1-phosphate (R12956, EC 3.2.2.10). Catalysed by pyrimidine/purine-5'-nucleotide nucleosidase: ppnN.
* Thymidine <=> Thymine + 2-Deoxy-D-ribose 1-phosphate. Thymidine + Orthophosphate <=> Thymine + 2-Deoxy-D-ribose 1-phosphate (R01570, EC 2.4.2.2, 2.4.2.4). Catalysed by thymidine phosphorylase: deoA; purine/pyrimidine-nucleoside phosphorylase: ppnP.
* dTTP => dTMP. dTTP + H2O <=> dTMP + Diphosphate (R11323, EC 3.6.1.9, 3.6.1.-). Catalysed by nucleoside triphosphate diphosphatase: mazG (JY391_04590); nucleoside triphosphate pyrophosphatase: maf (JY391_02570).
* UTP => UMP. UTP + H2O <=> UMP + Diphosphate (R00662, EC 3.6.1.9, 3.6.1.-). Catalysed by nucleoside triphosphate diphosphatase: mazG; nucleoside triphosphate pyrophosphatase: maf; UTP pyrophosphatase: JY391_03310.
* UTP => dUTP. UTP + Formate <=> dUTP + CO2 + H2O (R11635, EC 1.1.98.6). Catalysed by ribonucleoside-triphosphate reductase (formate): nrdD (JY391_19530).
* CTP => CMP. CTP + H2O <=> CMP + Diphosphate (R00515, EC 3.6.1.65, 3.6.1.9, 3.6.1.-). Catalysed by nucleoside triphosphate diphosphatase: mazG; nucleoside triphosphate pyrophosphatase: maf; (d)CTP diphosphatase: JY391_12360.
* CMP => Cytosine. CMP + H2O <=> Cytosine + D-Ribose 5-phosphate (R00510, EC 3.2.2.10). Catalysed by pyrimidine/purine-5'-nucleotide nucleosidase: ppnN.
* Cytosine => Uracil. Cytosine + H2O <=> Uracil + Ammonia (R00974, EC 3.5.4.1). Catalysed by cytosine/creatinine deaminase: JY391_02705.
* Cytosine <=> Cytidine. Cytidine + Orthophosphate <=> Cytosine + alpha-D-Ribose 1-phosphate (R02296, EC 2.4.2.2). Catalysed by purine/pyrimidine-nucleoside phosphorylase: ppnP.
* Cytidine => CMP. ATP + Cytidine <=> ADP + CMP (R00513, EC 2.7.1.48). Catalysed by uridine kinase: udk.
* CMP => Cytidine. CMP + H2O <=> Cytidine + Orthophosphate (R00511, EC 3.1.3.5, 3.1.3.-). Catalysed by 5'-nucleotidase: nagD; 5'/3'-nucleotidase: surE; pyrimidine 5'-nucleotidase: yjjG; 5'-nucleotidase / UDP-sugar diphosphatase: JY391_16230.
* Cytidine => CMP. UTP + Cytidine <=> UDP + CMP (R00516). Catalysed by uridine kinase: udk.
* CMP <=> CDP. ATP + CMP <=> ADP + CDP (R00512, EC 2.7.4.25). Catalysed by CMP/dCMP kinase: cmk (JY391_13655).
* dCTP => dCMP. dCTP + H2O <=> dCMP + Diphosphate (R01668, EC 3.6.1.65). Catalysed by (d)CTP diphosphatase: JY391_12360.
* dCMP => Deoxycytidine. dCMP + H2O <=> Deoxycytidine + Orthophosphate (R01664, EC 3.1.3.5, 3.1.3.89, 3.1.3.-). Catalysed by 5'-nucleotidase: nagD; 5'/3'-nucleotidase: surE; 5'-deoxynucleotidase: yfbR; pyrimidine 5'-nucleotidase: yjjG; 5'-nucleotidase / UDP-sugar diphosphatase: JY391_16230.
* dCMP <=> dCDP. ATP + dCMP <=> ADP + dCDP (R01665, EC 2.7.4.25). Catalysed by CMP/dCMP kinase: cmk.
* 2'-Deoxy-5-hydroxymethylcytidine-5'-diphosphate => 2'-Deoxy-5-hydroxymethylcytidine-5'-triphosphate. 2'-Deoxy-5-hydroxymethylcytidine-5'-diphosphate + ATP <=> 2'-Deoxy-5-hydroxymethylcytidine-5'-triphosphate + ADP (R00139, EC 2.7.4.6). Catalysed by nucleoside-diphosphate kinase: ndk.
* Deoxycytidine => Deoxyuridine. Deoxycytidine + H2O <=> Deoxyuridine + Ammonia (R02485, EC 3.5.4.5). Catalysed by cytidine deaminase: cdd (JY391_08145).
* dCTP => dUTP. dCTP + H2O <=> dUTP + Ammonia (R02325, EC 3.5.4.13). Catalysed by dCTP deaminase: dcd (JY391_08430).
* Cytidine => CMP. GTP + Cytidine <=> GDP + CMP (R00517, EC 2.7.1.48). Catalysed by uridine kinase: udk.
* Cytidine => CMP. dATP + Cytidine <=> dADP + CMP (R01548). Catalysed by uridine kinase: udk.
* Cytidine => Uridine. Cytidine + H2O <=> Uridine + Ammonia (R01878, EC 3.5.4.5). Catalysed by cytidine deaminase: cdd.
* Cytidine => CMP. dGTP + Cytidine <=> dGDP + CMP (R02091). Catalysed by uridine kinase: udk.
* Cytidine => Cytosine. Cytidine + H2O <=> Cytosine + D-Ribose (R02137, EC 3.2.2.8). Catalysed by pyrimidine-specific ribonucleoside hydrolase: rihA.
* Cytidine => CMP. dCTP + Cytidine <=> dCDP + CMP (R02371). Catalysed by uridine kinase: udk.
* Cytidine => CMP. dUTP + Cytidine <=> dUDP + CMP (R02372). Catalysed by uridine kinase: udk.
* CTP => dCTP. CTP + Formate <=> dCTP + CO2 + H2O (R11636, EC 1.1.98.6). Catalysed by ribonucleoside-triphosphate reductase (formate): nrdD.
* 5-Methylcytosine => Thymine. 5-Methylcytosine + H2O <=> Thymine + Ammonia (R01411, EC 3.5.4.1). Catalysed by cytosine/creatinine deaminase: JY391_02705.
* Pseudouridine => Pseudouridine 5'-phosphate. ATP + Pseudouridine <=> ADP + Pseudouridine 5'-phosphate (R03315, EC 2.7.1.83). Catalysed by pseudouridine kinase: JY391_08055.
* 2',3'-Cyclic UMP => 3'-UMP. 2',3'-Cyclic UMP + H2O <=> 3'-UMP (R03538, EC 3.1.4.16). Catalysed by 2',3'-cyclic-nucleotide 2'-phosphodiesterase / 3'-nucleotidase: JY391_19705.
* 3'-UMP => Uridine. 3'-UMP + H2O <=> Uridine + Orthophosphate (R01877, EC 3.1.3.6). Catalysed by 2',3'-cyclic-nucleotide 2'-phosphodiesterase / 3'-nucleotidase: JY391_19705; 5'/3'-nucleotidase: surE.
* 2',3'-Cyclic CMP => 3'-CMP. 2',3'-Cyclic CMP + H2O <=> 3'-CMP (R03929, EC 3.1.4.16). Catalysed by 2',3'-cyclic-nucleotide 2'-phosphodiesterase / 3'-nucleotidase: JY391_19705.
* 3'-CMP => Cytidine. 3'-CMP + H2O <=> Cytidine + Orthophosphate (R02370, EC 3.1.3.6). Catalysed by 2',3'-cyclic-nucleotide 2'-phosphodiesterase / 3'-nucleotidase: JY391_19705; 5'/3'-nucleotidase: surE.

Compounds on the reference map, across all species:
UDP; DNA; RNA; CMP; CTP; L-Glutamine; UTP; Urea; beta-Alanine; UMP; Uracil; CDP; 5-Phospho-alpha-D-ribose 1-diphosphate; Carbamoyl phosphate; Thymine; Thymidine; 3-Oxopropanoate; dCMP; Orotate; Uridine; (S)-Dihydroorotate; dTDP; dTMP; dUMP; Cytosine; Malonate; 5,6-Dihydrouracil; N-Carbamoyl-L-aspartate; dCTP; dTTP; dUTP; Cytidine; Deoxyuridine; 2-Deoxy-D-ribose 1-phosphate; dCDP; Barbiturate; Deoxycytidine; 3',5'-Cyclic CMP; 3-Hydroxypropanoate; Orotidine 5'-phosphate; Pseudouridine 5'-phosphate; (R)-3-Amino-2-methylpropanoate; dUDP; 3'-UMP; Carbamate; Pseudouridine; Methylmalonate; 2',3'-Cyclic CMP; 2',3'-Cyclic UMP; 5-Methylcytosine; 3-Ureidopropionate; 5-Hydroxymethyldeoxycytidylate; 5-Methylbarbiturate; 3'-CMP; P1,P4-Bis(5'-uridyl) tetraphosphate; 2'-Deoxy-5-hydroxymethylcytidine-5'-diphosphate; 2'-Deoxy-5-hydroxymethylcytidine-5'-triphosphate; 3-Oxo-3-ureidopropanoate; (Z)-3-Ureidoacrylate peracid; (Z)-3-Peroxyaminoacrylate; Aminoacrylate; Ureidoacrylate; 3-Oxo-3-ureidoisobutyrate; (R)-5,6-Dihydrothymine; (R)-3-Ureidoisobutyrate; 3',5'-Cyclic UMP

The pathway described above: Pyrimidine metabolism - Citrobacter sedlakii
KEGG pathway csed00240
Class: Metabolism > Nucleotide metabolism

Modules complete in this genome:
* De novo pyrimidine biosynthesis, glutamine (+ PRPP) => UMP (M00051)
* Pyrimidine ribonucleotide biosynthesis, UMP => UDP/UTP,CDP/CTP (M00052)
* Deoxyribonucleotide biosynthesis, ADP/GDP/CDP/UDP => dATP/dGTP/dCTP/dUTP (M00053)
* Pyrimidine deoxyribonucleotide biosynthesis, UDP => dTTP (M00938)

Related pathways:
* Pentose phosphate pathway; Arginine biosynthesis; Alanine, aspartate and glutamate metabolism; Valine, leucine and isoleucine degradation; beta-Alanine metabolism
